Integrated stress response (ISR) signaling pathway - Candidatus Phytoplasma asteris
KEGG pathway pase04156
Organism: Candidatus Phytoplasma asteris (Prokaryotes > Bacteria > Mycoplasmatota > Phytoplasma)
Genes are placed on KEGG's reference pathway by orthology. The organism may not use every step.
Only part of this genome's gene assignments is listed here.
Class: Cellular Processes > Cell growth and death

Genes:
  QN326_07810: Chaperone protein DnaK [K04043]
  QN326_02390: molecular chaperone GroEL [K04077; EC 5.6.1.7]
